Organism: Clohesyomyces aquaticus. Proteins placed by automatic annotation (unreviewed entries).

Sub-pathway: IMP from 5-formamido-1-(5-phospho-D-ribosyl)imidazole-4-carboxamide
Step 1 of 1: IMP cyclohydrolase (EC 3.5.4.10); phosphoribosylaminoimidazolecarboxamide formyltransferase (EC 2.1.2.3). Genes: BCR34DRAFT_505266 (A0A1Y2A6D2)
  IMP + H2O = 5-formamido-1-(5-phospho-D-ribosyl)imidazole-4-carboxamide [RHEA:18445]
  (6R)-10-formyltetrahydrofolate + 5-amino-1-(5-phospho-beta-D-ribosyl)imidazole-4-carboxamide = 5-formamido-1-(5-phospho-D-ribosyl)imidazole-4-carboxamide + (6S)-5,6,7,8-tetrahydrofolate [RHEA:22192]

Sub-pathway: N(2)-formyl-N(1)-(5-phospho-D-ribosyl)glycinamide from N(1)-(5-phospho-D-ribosyl)glycinamide (10-formyl THF route)
Step 1 of 1: phosphoribosylglycinamide formyltransferase 1 (EC 2.1.2.2). Genes: BCR34DRAFT_478403 (A0A1Y1ZYA1)
  N(1)-(5-phospho-beta-D-ribosyl)glycinamide + (6R)-10-formyltetrahydrofolate = N(2)-formyl-N(1)-(5-phospho-beta-D-ribosyl)glycinamide + (6S)-5,6,7,8-tetrahydrofolate + H(+) [RHEA:15053]

Sub-pathway: 5-amino-1-(5-phospho-D-ribosyl)imidazole from N(2)-formyl-N(1)-(5-phospho-D-ribosyl)glycinamide
Step 1 of 2: phosphoribosylformylglycinamidine synthase (EC 6.3.5.3). Genes: BCR34DRAFT_573556 (A0A1Y1YZ26)
  N(2)-formyl-N(1)-(5-phospho-beta-D-ribosyl)glycinamide + L-glutamine + ATP + H2O = 2-formamido-N(1)-(5-O-phospho-beta-D-ribosyl)acetamidine + L-glutamate + ADP + phosphate + H(+) [RHEA:17129]
Step 2 of 2: phosphoribosylformylglycinamidine cyclo-ligase (EC 6.3.3.1). Genes: BCR34DRAFT_660765 (A0A1Y2A546)
  2-formamido-N(1)-(5-O-phospho-beta-D-ribosyl)acetamidine + ATP = 5-amino-1-(5-phospho-beta-D-ribosyl)imidazole + ADP + phosphate + H(+) [RHEA:23032]

Sub-pathway: 5-amino-1-(5-phospho-D-ribosyl)imidazole-4-carboxylate from 5-amino-1-(5-phospho-D-ribosyl)imidazole (carboxylase route)
Step 1 of 1: phosphoribosylaminoimidazole carboxylase (EC 4.1.1.21). Genes: BCR34DRAFT_564738 (A0A1Y1ZNJ8)
  5-amino-1-(5-phospho-D-ribosyl)imidazole-4-carboxylate + H(+) = 5-amino-1-(5-phospho-beta-D-ribosyl)imidazole + CO2 [RHEA:10792]

Not placed at a step:
Member: homoserine kinase (EC 2.7.1.39). Genes: BCR34DRAFT_603690 (A0A1Y1ZCS7)
  L-homoserine + ATP = O-phospho-L-homoserine + ADP + H(+) [RHEA:13985]
Other members. Genes: BCR34DRAFT_484046 (A0A1Y1ZMP6), BCR34DRAFT_563875 (A0A1Y1ZPW8)

Pathway: IMP biosynthesis via de novo pathway (purine metabolism) in Clohesyomyces aquaticus.
